putrescine biosynthesis III

Organism: Ruegeria pomeroyi DSS-3
Source: RPOM246200Cyc 24.0 (computationally predicted pathway/genome database)

Reaction steps:
1. H+ + L-ornithine => CO2 + putrescine (EC 4.1.1.17; ORNDECARBOX-RXN)
   enzyme: ornithine decarboxylase, encoded by SPO_RS01845

Genes (1): SPO_RS01845

Identifier: PWY-46
Synonyms: ODC pathway
Pathway class: Putrescine Biosynthesis
Evidence: computational
